Carbohydrate metabolism > nucleotide sugar biosynthesis > UDP-D-glucose 4-epimerase
Salvia bowleyana, MapMan bin assignment (PLAZA 5.0)

Identifier: 3.13.8
Parent bin: Carbohydrate metabolism > nucleotide sugar biosynthesis

Genes assigned to this bin (2):
- SalBow1G7351
- SalBow1G1568
